Dimethylallyl diphosphate biosynthesis in Thiocapsa marina 5811

Class: Isoprenoid biosynthesis. Proteins placed by automatic annotation (unreviewed entries).

Sub-pathway: dimethylallyl diphosphate from (2E)-4-hydroxy-3-methylbutenyl diphosphate
Step 1 of 1: 4-hydroxy-3-methylbut-2-enyl diphosphate reductase (EC 1.17.7.4). Genes: ispH (ThimaDRAFT_4242, F9UH69)
  dimethylallyl diphosphate + 2 oxidized [2Fe-2S]-[ferredoxin] + H2O = (2E)-4-hydroxy-3-methylbut-2-enyl diphosphate + 2 reduced [2Fe-2S]-[ferredoxin] + 2 H(+) [RHEA:24825]
  isopentenyl diphosphate + 2 oxidized [2Fe-2S]-[ferredoxin] + H2O = (2E)-4-hydroxy-3-methylbut-2-enyl diphosphate + 2 reduced [2Fe-2S]-[ferredoxin] + 2 H(+) [RHEA:24488]

Sub-pathway: dimethylallyl diphosphate from isopentenyl diphosphate
Step 1 of 1: isopentenyl-diphosphate Delta-isomerase (EC 5.3.3.2). Genes: idi (ThimaDRAFT_1123, F9U7P7)
  isopentenyl diphosphate = dimethylallyl diphosphate [RHEA:23284]
